Organism: Ovis aries

Receptors in cell-cell communication lists:
- EGFR: listed by ConnectomeDB2025; inferred from the human pair; PMID 21897861, 8144591, 9528863
- ERBB2: listed by ConnectomeDB2025; inferred from the human pair; PMID 21897861, 25086039
- ERBB3: listed by ConnectomeDB2025; inferred from the human pair; PMID 9312020
- ERBB4: listed by ConnectomeDB2025; inferred from the human pair; PMID 11254912

Ligand: BTC